Organism: Micromonospora phaseoli. Proteins placed by automatic annotation (unreviewed entries).

Sub-pathway: UDP from UMP (UMPK route)
Step 1 of 1: UMP kinase (EC 2.7.4.22). Genes: pyrH (SAMN05443287_101202, A0A1H6RI26)
  UMP + ATP = UDP + ADP [RHEA:24400]

Sub-pathway: CTP from UDP
Step 2 of 2: CTP synthase (glutamine hydrolyzing) (EC 6.3.4.2). Genes: SAMN05443287_11918 (A0A1H7DVF3)
  UTP + L-glutamine + ATP + H2O = CTP + L-glutamate + ADP + phosphate + 2 H(+) [RHEA:26426]

Pathway: CTP biosynthesis via de novo pathway (pyrimidine metabolism) in Micromonospora phaseoli.
